Organism: Entomomonas asaccharolytica F2A, genome GCF_016653615.1 (Gammaproteobacteria); 2 of 18 orthologous groups of one pathway present.

- VirB4, Type IV secretion system ATPase VirB4 (COG3451): JHT90_RS06325 (WP_201095307.1, 958 aa)
- VirD4, Type IV secretion/DNA transfer system ATPase VirD4/TraG/TraD (COG3505): JHT90_RS06255 (WP_201095288.1, 735 aa)
Not found in this genome: VirB1 (COG6031), VirB2 (COG3838), VirB3 (COG3702), VirB5 (COG6032), VirB6 (COG3704), VirB7 (COG6033), VirB8 (COG3736), VirB9 (COG3504), VirB10 (COG2948), VirB11 (COG0630), VirD2 (COG3843), VirJ (COG3946), TraF (COG4959), TrbD (COG5268), TrbF (COG3701), TrbL (COG3846)

Pathway or system: Type IV secretion system.
